Organism: Thiorhodococcus mannitoliphagus. Proteins placed by automatic annotation (unreviewed entries).

Member: glucosamine-1-phosphate N-acetyltransferase (EC 2.3.1.157); UDP-N-acetylglucosamine diphosphorylase (EC 2.7.7.23). Genes: glmU (G3480_02515, A0A6P1DU14)
  alpha-D-glucosamine 1-phosphate + acetyl-CoA = N-acetyl-alpha-D-glucosamine 1-phosphate + CoA + H(+) [RHEA:13725]
  N-acetyl-alpha-D-glucosamine 1-phosphate + UTP + H(+) = UDP-N-acetyl-alpha-D-glucosamine + diphosphate [RHEA:13509]
Member: UDP-3-O-(3-hydroxymyristoyl)glucosamine N-acyltransferase (EC 2.3.1.191). Genes: lpxD (G3480_08540, A0A6P1DT24), lpxD (G3480_23885, A0A6P1E0K6)
  a UDP-3-O-[(3R)-3-hydroxyacyl]-alpha-D-glucosamine + a (3R)-hydroxyacyl-[ACP] = a UDP-2-N,3-O-bis[(3R)-3-hydroxyacyl]-alpha-D-glucosamine + holo-[ACP] + H(+) [RHEA:53836]
Member: lipid-A-disaccharide synthase (EC 2.4.1.182). Genes: lpxB (G3480_08525, A0A6P1DS20)
  a lipid X + a UDP-2-N,3-O-bis[(3R)-3-hydroxyacyl]-alpha-D-glucosamine = a lipid A disaccharide + UDP + H(+) [RHEA:67828]

Pathway: LPS lipid A biosynthesis (bacterial outer membrane biogenesis) in Thiorhodococcus mannitoliphagus.
